L-methionine biosynthesis via salvage pathway in Robertmurraya kyonggiensis

Class: Amino-acid biosynthesis. Proteins placed by automatic annotation (unreviewed entries).

Sub-pathway: S-methyl-5-thio-alpha-D-ribose 1-phosphate from S-methyl-5'-thioadenosine (hydrolase route)
Step 1 of 2: adenosylhomocysteine nucleosidase (EC 3.2.2.9); methylthioadenosine nucleosidase (EC 3.2.2.16). Genes: mtnN (FA727_10825, A0A4U1DBJ0)
  S-methyl-5'-thioadenosine + H2O = 5-(methylsulfanyl)-D-ribose + adenine [RHEA:13617]
  S-adenosyl-L-homocysteine + H2O = S-(5-deoxy-D-ribos-5-yl)-L-homocysteine + adenine [RHEA:17805]
  5'-deoxyadenosine + H2O = 5-deoxy-D-ribose + adenine [RHEA:29859]
